A KEGG organism pathway
Organism: Staphylococcus felis (Prokaryotes > Bacteria > Bacilli > Staphylococcus)
The steps and any description are KEGG's general ones. This genome's genes are matched to them by orthology.
Only part of this genome's gene assignments is listed here.

[Genes]
* pfkA (C7J90_10030): 6-phosphofructokinase [K00850; EC 2.7.1.11]
* C7J90_10670: RNA degradosome polyphosphate kinase [K00937; EC 2.7.4.1]
* pnp (C7J90_08170): polyribonucleotide nucleotidyltransferase [K00962; EC 2.7.7.8]
* C7J90_00735: phosphopyruvate hydratase [K01689; EC 4.2.1.11]
* recQ (C7J90_01135): DNA helicase RecQ [K03654; EC 5.6.2.4]
* C7J90_09010: ATP-dependent DNA helicase RecQ [K03654; EC 5.6.2.4]
* hfq (C7J90_08330): host factor-I protein [K03666]
* groL (C7J90_11685): chaperonin GroEL [K04077; EC 5.6.1.7]
* C7J90_00080: ATP-dependent helicase [K05592; EC 5.6.2.7]
* rnr (C7J90_00715): ribonuclease R [K12573; EC 3.1.13.1]
* rny (C7J90_08230): ribonucrease Y [K18682; EC 3.1.-.-]

This pathway is RNA degradation - Staphylococcus felis.
KEGG pathway sfq03018
Class: Genetic Information Processing > Folding, sorting and degradation
